Organism: Cucumis sativus L.
Source: MapMan bin assignment (PLAZA 5.0)

Genes assigned to this bin (3):
- CsaV3_5G025290
- CsaV3_4G005720
- CsaV3_6G038930

MapMan bin: Protein modification > protein folding > peptidyl-prolyl isomerase (Parvulin)
Identifier: 18.13.4
Parent bin: Protein modification > protein folding
